daphnetin modification

Organism: Phaseolus vulgaris
Source: CommonbeanCyc enzyme list, placed on PMN pathways by enzyme name (computationally predicted pathway/genome database)

Reactions in order:
1. daphnetin + D-glucopyranose => daphnetin-8-glucoside + H2O (EC 2.4.1.-; RXN-13454)
   no enzyme is linked to this step in the database
2. UDP-α-D-glucose + daphnetin => UDP + 4-O- β -D-glucosyl-daphnetin + H+ (EC 2.4.1.126; RXN-13450)
   no enzyme is linked to this step in the database
3. S-adenosyl-L-methionine + daphnetin => S-adenosyl-L-homocysteine + 7-hydroxy-8-methoxycoumarin + H+ (EC 2.1.1.-; RXN-13448)
   no enzyme is linked to this step in the database
4. UDP-α-D-glucose + daphnetin => UDP + 3-O-β-D-glucosyl-daphnetin + H+ (EC 2.4.1.91; RXN-13452)
   enzyme: daphnetin 3-O-glucosyltransferase, encoded by Phvul.008G290300, Phvul.009G218800, Phvul.008G290200

Genes (3): Phvul.008G290300, Phvul.009G218800, Phvul.008G290200

Identifier: PWY-7055
Pathway class: Coumarins Biosynthesis
Linked pathways: daphnetin -> daphnin interconversion
Expected taxonomic range: Spermatophyta
Expected taxonomic range: Spermatophyta
References: PMID 18487633, 12480941, 10403826

Summary (from the reference record of this pathway):
Simple hydroxylated and methoxylated coumarins are widely distributed in plants as well as in microorganisms and animals. Contrary to that the more complex coumarins (e.g. bicoumarins) are often highly specific for certain plant families with only limited knowledge about their metabolic scope or physiological functions. Among the estimated 1000 natural occurring coumarins so far only a minority could be linked to metabolic activities in plants such as growth and development processes, or acting as peroxyl radical scavengers [PMID 12480941] and defense agents. Daphnetin (7,8-dihydroxycoumarin), the aglycone of daphnin, has been first isolated and characterized in Hydrangea macrophylla and later on shown to be present in other plant families as well (e.g. ). Daphnetin has been reported to undergo a variety of metabolic modifications. Besides position specific glycosylation in ring position 3 ([PMID 18487633]), 4 (), 7 () and 8 ( () daphnetin was also the exclusive substrate for a O-methyltransferase forming 7-hydroxy-8-methoxycoumarin (hydrangetin) ([PMID 12480941]). Interestingly, daphnetin had also been reported as a protein kinase inhibitor ([PMID 10403826]). The fact that its methoxylation modulated the kinase inhibition and as a result influenced cold acclimation and photosystem II excitation pressure in rye ([PMID 12480941]) has been discussed as a hormone-like signaling event () which has not been reported for coumarins before.
